Pathway: Lipopolysaccharide biosynthesis - Alloalcanivorax xenomutans
KEGG pathway axe00540
Organism: Alloalcanivorax xenomutans (Prokaryotes > Bacteria > other Gammaproteobacteria > Alloalcanivorax)
Genes are placed on KEGG's reference pathway by orthology. The organism may not use every step.
Class: Metabolism > Glycan biosynthesis and metabolism

KDO2-lipid A biosynthesis, Raetz pathway, LpxL-LpxM type (module M00060, partly present):
1) UDP-N-acetyl-alpha-D-glucosamine => UDP-3-O-(3-hydroxytetradecanoyl)-N-acetylglucosamine. (3R)-3-Hydroxytetradecanoyl-[acyl-carrier protein] + UDP-N-acetyl-alpha-D-glucosamine <=> Acyl-carrier protein + UDP-3-O-(3-hydroxytetradecanoyl)-N-acetylglucosamine (R04567, EC 2.3.1.129). Catalysed by UDP-N-acetylglucosamine acyltransferase: P40_09215.
2) UDP-3-O-(3-hydroxytetradecanoyl)-N-acetylglucosamine => UDP-3-O-(3-hydroxytetradecanoyl)-D-glucosamine. UDP-3-O-(3-hydroxytetradecanoyl)-N-acetylglucosamine + H2O <=> UDP-3-O-(3-hydroxytetradecanoyl)-D-glucosamine + Acetate (R04587, EC 3.5.1.108). Catalysed by UDP-3-O-[3-hydroxymyristoyl] N-acetylglucosamine deacetylase: P40_16415.
3) UDP-3-O-(3-hydroxytetradecanoyl)-D-glucosamine => UDP-2,3-bis(3-hydroxytetradecanoyl)glucosamine. UDP-3-O-(3-hydroxytetradecanoyl)-D-glucosamine + (3R)-3-Hydroxytetradecanoyl-[acyl-carrier protein] <=> UDP-2,3-bis(3-hydroxytetradecanoyl)glucosamine + Acyl-carrier protein (R04550, EC 2.3.1.191). Catalysed by UDP-3-O-[3-hydroxymyristoyl] glucosamine N-acyltransferase: P40_09205.
4) UDP-2,3-bis(3-hydroxytetradecanoyl)glucosamine => Lipid X. UDP-2,3-bis(3-hydroxytetradecanoyl)glucosamine + H2O <=> UMP + Lipid X (R04549, EC 3.6.1.54). Catalysed by UDP-2,3-diacylglucosamine hydrolase: P40_11510.
5) UDP-2,3-bis(3-hydroxytetradecanoyl)glucosamine + Lipid X => Lipid A disaccharide. UDP-2,3-bis(3-hydroxytetradecanoyl)glucosamine + Lipid X <=> UDP + Lipid A disaccharide (R04606, EC 2.4.1.182). Catalysed by lipid-A-disaccharide synthase: P40_09220.
6) Lipid A disaccharide => 2,3,2'3'-Tetrakis(3-hydroxytetradecanoyl)-D-glucosaminyl-1,6-beta-D-glucosamine 1,4'-bisphosphate. ATP + Lipid A disaccharide <=> ADP + 2,3,2'3'-Tetrakis(3-hydroxytetradecanoyl)-D-glucosaminyl-1,6-beta-D-glucosamine 1,4'-bisphosphate (R04657, EC 2.7.1.130). Catalysed by tetraacyldisaccharide 4'-kinase: P40_13265.
7) 2,3,2'3'-Tetrakis(3-hydroxytetradecanoyl)-D-glucosaminyl-1,6-beta-D-glucosamine 1,4'-bisphosphate => 3-Deoxy-D-manno-octulosonyl-lipid IV(A). 2,3,2'3'-Tetrakis(3-hydroxytetradecanoyl)-D-glucosaminyl-1,6-beta-D-glucosamine 1,4'-bisphosphate + CMP-3-deoxy-D-manno-octulosonate <=> 3-Deoxy-D-manno-octulosonyl-lipid IV(A) + CMP (R04658, EC 2.4.99.12). Catalysed by 3-deoxy-D-manno-octulosonic-acid transferase: P40_03080.
8) 3-Deoxy-D-manno-octulosonyl-lipid IV(A) => KDO2-lipid IVA. 3-Deoxy-D-manno-octulosonyl-lipid IV(A) + CMP-3-deoxy-D-manno-octulosonate <=> KDO2-lipid IVA + CMP (R05074, EC 2.4.99.13). Catalysed by 3-deoxy-D-manno-octulosonic-acid transferase: P40_03080.
9) KDO2-lipid IVA => Lauroyl-KDO2-lipid IV(A). Dodecanoyl-[acyl-carrier protein] + KDO2-lipid IVA <=> Lauroyl-KDO2-lipid IV(A) + Acyl-carrier protein (R05146, EC 2.3.1.241). Catalysed by Kdo2-lipid IVA lauroyltransferase/acyltransferase: P40_00305, P40_03045, P40_11520.
10) Lauroyl-KDO2-lipid IV(A) => KDO2-lipid A. Reaction R05075. No gene is listed for this step.

Further reactions:
* 4'-Dephosphorylated 1-PEtN-KDO-lipid A => H. pylori KDO-lipid A. 4'-Dephosphorylated 1-PEtN-KDO-lipid A + H2O <=> H. pylori KDO-lipid A + (R)-3-(Tetradecanoyloxy)hexadecanoic acid (R12204, EC 3.1.1.-). Catalysed by lipid A 3-O-deacylase: P40_00680.
* KDO2-lipid A => 3'-O-Deacylated KDO2-lipid A. KDO2-lipid A + H2O <=> 3'-O-Deacylated KDO2-lipid A + (R)-3-(Tetradecanoyloxy)tetradecanoic acid (R12196, EC 3.1.1.-). Catalysed by lipid A 3-O-deacylase: P40_00680.
* KDO2-lipid A => (S)-2-Hydroxymyristate-modified lipid A. KDO2-lipid A + 2-Oxoglutarate + Oxygen <=> (S)-2-Hydroxymyristate-modified lipid A + Succinate + CO2 (R12210, EC 1.14.11.-). Catalysed by beta-hydroxylase: P40_19650.
* Octadecanoyl-[acyl-carrier protein] + H. pylori KDO2-lipid IVA <=> Stearoyl-KDO2-lipid IVA + Acyl-carrier protein (R12193, EC 2.3.1.-). Catalysed by Kdo2-lipid IVA lauroyltransferase/acyltransferase: P40_00305, P40_03045, P40_11520.
* 3-Deoxy-D-manno-octulosonyl-lipid IV(A) + CMP-3-deoxy-D-manno-octulosonate <=> Di[3-deoxy-D-manno-octulosonyl]-lipid IV(A) + CMP (R06285, EC 2.4.99.13). Catalysed by 3-deoxy-D-manno-octulosonic-acid transferase: P40_03080.

Other genes on the map:
* P40_03005: ADP-heptose--LPS heptosyltransferase [K02841; EC 2.4.99.23]
* P40_02995: ADP-heptose--LPS heptosyltransferase [K02843; EC 2.4.99.24]
* P40_03010: UDP-glucose:(heptosyl)LPS alpha-1,3-glucosyltransferase [K02844; EC 2.4.1.-]
* P40_08180: hypothetical protein [K02847; EC 2.4.99.26]
* P40_08205: hypothetical protein [K02847; EC 2.4.99.26]
* P40_03015: heptose kinase [K02848; EC 2.7.1.235]
